EMBL GEMs Bradyrhizobium neotropicale BR 10247: Arginine and proline metabolism
Organism: Bradyrhizobium neotropicale BR 10247
39 reactions and 41 genes.
The model file names no subsystems; reactions are grouped by the subsystem or pathway that their identifiers have in BiGG, VMH, KEGG or MetaCyc, so a group may be only a fragment of its pathway.

- N2-Acetyl-L-ornithine + H2O → Acetate + Ornithine in the cytosol. Acetylornithine deacetylase (EC 3.5.1.16), encoded by WP_063682108.1.
- Carbamoyl phosphate + Ornithine ⇌ L-Citrulline + H+ + Phosphate in the cytosol. Ornithine carbamoyltransferase (EC 2.1.3.3), encoded by WP_027549763.1.
- L-Aspartate + ATP + L-Citrulline → AMP + N(omega)-(L-Arginino)succinate + H+ + Diphosphate in the cytosol. Argininosuccinate synthase (EC 6.3.4.5), encoded by WP_063678763.1.
- N(omega)-(L-Arginino)succinate ⇌ L-Arginine + Fumarate in the cytosol. Argininosuccinate lyase (EC 4.3.2.1), encoded by WP_027552379.1 or AXW67_RS02830 [WP_063676430_1] or WP_063678763.1.
- L-Arginine + Pyruvate ⇌ L-Alanine + 2-Oxoarginine in the cytosol. L Arginine pyruvate transaminase (EC 2.6.1.84), no gene assigned.
- H+ + 2-Oxoarginine → CO2 + 4-Guanidinobutanal in the cytosol. Oxoarginine decarboxylase (EC 4.1.1.75), encoded by AXW67_RS39095 [WP_063682186_1].
- H2O + NAD+ + 4-Guanidinobutanal → 2 H+ + NADH + 4 Guanidinobutanoate in the cytosol. 4 Guanidinobutanoate (EC 1.2.1.54), encoded by WP_063677438.1.
- H2O + 4 Guanidinobutanoate → 4-Aminobutanoate + Urea in the cytosol. 4-Guanidinobutanoate amidinohydrolase (EC 3.5.3.7), no gene assigned.
- 4-Aminobutanoate + 2-Oxoglutarate → L-Glutamate + Succinic semialdehyde in the cytosol. 4-aminobutyrate transaminase (EC 2.6.1.19), encoded by WP_063678708.1 or WP_063680178.1.
- Acetyl-CoA + L-Glutamate → N-Acetyl-L-glutamate + CoA + H+ in the cytosol. N-acetylglutamate synthase (EC 2.3.1.1), encoded by WP_027553416.1.
- N-Acetyl-L-glutamate + ATP → N-Acetyl-L-glutamyl 5-phosphate + ADP in the cytosol. Acetylglutamate kinase (EC 2.7.2.8), encoded by WP_027552138.1.
- N-Acetyl-L-glutamate 5-semialdehyde + NADP+ + Phosphate ⇌ N-Acetyl-L-glutamyl 5-phosphate + H+ + NADPH in the cytosol. N-acetyl-g-glutamyl-phosphate reductase (EC 1.2.1.38), encoded by WP_063676670.1.
- N2-Acetyl-L-ornithine + 2-Oxoglutarate ⇌ N-Acetyl-L-glutamate 5-semialdehyde + L-Glutamate in the cytosol. Acetylornithine transaminase (EC 2.6.1.11), encoded by WP_027550322.1 or WP_063680178.1 or WP_063680755.1.
- N-Acetyl-L-glutamate 5-semialdehyde + H2O → Acetate + L-Glutamate 5-semialdehyde in the cytosol. N-acetylornithine deacetylase, encoded by WP_063682108.1.
- L-Glutamate 5-semialdehyde → 1-Pyrroline-5-carboxylate + H+ + H2O in the cytosol. L-glutamate 5-semialdehyde dehydratase (spontaneous), spontaneous (no gene).
- 1-Pyrroline-5-carboxylate + 2 H2O + NAD+ → L-Glutamate + H+ + NADH in the cytosol. 1-pyrroline-5-carboxylate dehydrogenase (EC 1.5.1.12), encoded by WP_063678302.1.
- ATP + L-Glutamate → ADP + L-Glutamate 5-phosphate in the cytosol. Glutamate 5-kinase (EC 2.7.2.11), encoded by WP_063678493.1 or WP_082908190.1.
- L-Glutamate 5-phosphate + H+ + NADPH → L-Glutamate 5-semialdehyde + NADP+ + Phosphate in the cytosol. Glutamate-5-semialdehyde dehydrogenase (EC 1.2.1.41), encoded by WP_063678457.1.
- L-Glutamate + 2-keto-4-methylthiobutyrate → 2-Oxoglutarate + L-Methionine in the cytosol. 2-keto-4-methylthiobutyrate transamination (EC 2.6.1.5, 2.6.1.57), encoded by WP_027552459.1.
- 2-Oxoglutarate + Ornithine → L-Glutamate + L-Glutamate 5-semialdehyde in the cytosol. Ornithine transaminase (EC 2.6.1.13), encoded by WP_063680178.1 or WP_063680755.1 or WP_063680876.1.
- 2-Oxoglutarate + Putrescine → 4-Aminobutanal + L-Glutamate in the cytosol. Putrescine Transaminase (EC 2.6.1.82), encoded by WP_063680755.1.
- 4-Aminobutanal + H2O + NAD+ → 4-Aminobutanoate + 2 H+ + NADH in the cytosol. Aminobutyraldehyde dehydrogenase (EC 1.2.1.3), encoded by WP_063678224.1.
- 1-Pyrroline-5-carboxylate + 2 H+ + NADPH → NADP+ + L-Proline in the cytosol. Pyrroline-5-carboxylate reductase (EC 1.5.1.2), encoded by WP_063679091.1.
- FAD + L-Proline → 1-Pyrroline-5-carboxylate + FADH2 + H+ in the cytosol. Proline dehydrogenase (EC 1.5.99.8), encoded by WP_063678302.1.
- H2O + NAD+ + Succinic semialdehyde → 2 H+ + NADH + Succinate in the cytosol. Succinate-semialdehyde dehydrogenase (NAD) (EC 1.2.1.24), encoded by WP_027550009.1 or WP_063675989.1 or WP_063677379.1.
- H2O + NADP+ + Succinic semialdehyde → 2 H+ + NADPH + Succinate in the cytosol. Succinate-semialdehyde dehydrogenase (NADP) (EC 1.2.1.79), encoded by WP_027550009.1 or WP_063675989.1 or WP_063675995.1 or WP_063680897.1.
- H+ + Ornithine → CO2 + Putrescine in the cytosol. Ornithine Decarboxylase (EC 4.1.1.17), encoded by WP_027552061.1 or WP_063681211.1.
- S-Adenosylmethioninamine + Putrescine → 5-Methylthioadenosine + H+ + Spermidine in the cytosol. Spermidine synthase (EC 2.5.1.16), encoded by AXW67_RS41250 [WP_082905724_1] or WP_082907774.1.
- 5-Methylthioadenosine + Phosphate → Adenine + 5-Methylthio-5-deoxy-D-ribose 1-phosphate in the cytosol. 5  methylthioadenosine phosphorylase (EC 2.4.2.28), encoded by WP_063679518.1.
- 5-Methylthio-5-deoxy-D-ribose 1-phosphate ⇌ 5-Methylthio-5-deoxy-D-ribulose 1-phosphate in the cytosol. 5-methylthioribose-1-phosphate isomerase (EC 5.3.1.23), encoded by WP_063679517.1 or WP_063681107.1.
- 5-Methylthio-5-deoxy-D-ribulose 1-phosphate → H2O + 2,3-diketo-5-methylthio-1-phosphopentane in the cytosol. 5-Methylthio-5-deoxy-D-ribulose 1-phosphate dehydratase (EC 4.2.1.109), no gene assigned.
- 3 H2O + 2 NAD+ + 2,3-diketo-5-methylthio-1-phosphopentane → Formate + 4 H+ + 2 NADH + Phosphate + 2-keto-4-methylthiobutyrate in the cytosol. 2,3-diketo-5-methylthio-1-phosphopentane degradation reaction, no gene assigned.
- ATP + Reduced glutathione + Spermidine → ADP + Glutathionylspermidine + H+ + Phosphate in the cytosol. Glutathionylspermidine synthetase (EC 6.3.1.8, 6.3.1.9), encoded by AXW67_RS39300 [WP_063682220_1].
- Glutathionylspermidine + H2O → Reduced glutathione + Spermidine in the cytosol. Glutathionylspermidine amidase (EC 3.5.1.-, 3.5.1.78), encoded by AXW67_RS39300 [WP_063682220_1].
- S-Adenosyl-L-methionine + H+ → S-Adenosylmethioninamine + CO2 in the cytosol. Adenosylmethionine decarboxylase (EC 4.1.1.50), encoded by WP_082908159.1.
- Agmatine + H2O → Putrescine + Urea in the cytosol. Agmatinase (EC 3.5.3.11), encoded by WP_063677624.1.
- H2O + L-Prolinylglycine → Glycine + L-Proline in the cytosol. Aminopeptidase (pro-gly), encoded by WP_063677706.1 or WP_063681674.1.
- 2 ATP + L-Glutamine + H2O + Bicarbonate → 2 ADP + Carbamoyl phosphate + L-Glutamate + 2 H+ + Phosphate in the cytosol. Carbamoyl-phosphate synthase (glutamine-hydrolysing) (EC 6.3.5.5), encoded by WP_063678252.1 or (WP_063678246.1 and WP_063678252.1).
- 5-Methylthio-D-ribose + ATP → ADP + H+ + 5-Methylthio-5-deoxy-D-ribose 1-phosphate in the cytosol. 5-methylthioribose kinase (EC 2.7.1.100), encoded by WP_063681107.1.

Genes: WP_063678708.1, WP_063680178.1, WP_063678224.1, WP_027552138.1, WP_027553416.1, WP_063682108.1, WP_027550322.1, WP_063680755.1, WP_082908159.1, WP_063677624.1, WP_063676670.1, WP_063677706.1, WP_063681674.1, WP_027552379.1, AXW67_RS02830, WP_063678763.1, WP_063678252.1, WP_063678246.1, WP_063678457.1, WP_063677438.1, WP_063678493.1, WP_082908190.1, AXW67_RS39300, WP_063679518.1, WP_063679517.1, WP_063681107.1, AXW67_RS39095, WP_027549763.1, WP_027552061.1, WP_063681211.1, WP_063680876.1, WP_063678302.1, WP_063679091.1, AXW67_RS41250, WP_082907774.1, WP_027550009.1, WP_063675989.1, WP_063677379.1, WP_063675995.1, WP_063680897.1, WP_027552459.1